EMBL GEMs Bordetella parapertussis Bpp5: Polyprenyl Metabolism
Organism: Bordetella parapertussis Bpp5
3 reactions and 2 genes.
The model file names no subsystems; reactions are grouped by the subsystem or pathway that their identifiers have in BiGG, VMH, KEGG or MetaCyc, so a group may be only a fragment of its pathway.

- Farnesyl diphosphate + 7 Isopentenyl diphosphate → 7 Diphosphate + All trans Decaprenyl diphosphate in the cytosol. Decaprenyl synthase (EC 2.5.1.91), encoded by YP_006896342.1.
- Isopentenyl diphosphate + All trans Decaprenyl diphosphate → Diphosphate + Undecaprenyl diphosphate in the cytosol. Undecaprenyl-diphosphate synthase, encoded by YP_006896342.1.
- 2-C-methyl-D-erythritol 2,4-cyclodiphosphate + H+ → 1-hydroxy-2-methyl-2-(E)-butenyl 4-diphosphate + H2O in the cytosol. 2C-methyl-D-erythritol 2,4 cyclodiphosphate dehydratase, encoded by YP_006896762.1.